# Protein biosynthesis > ribosome biogenesis > rRNA biosynthesis > post-transcriptional rRNA modification > methylation > rRNA adenosine dimethylase (DIM1A)

Organism: Phyllostachys edulis
Source: MapMan bin assignment (PLAZA 5.0)

Genes assigned to this bin (1):
- PH02Gene30256

Identifier: 17.1.1.2.1.1
Parent bin: Protein biosynthesis > ribosome biogenesis > rRNA biosynthesis > post-transcriptional rRNA modification > methylation
